CDP-diacylglycerol biosynthesis in Paucilactobacillus nenjiangensis

Class: Phospholipid metabolism. Proteins placed by automatic annotation (unreviewed entries).

Sub-pathway: CDP-diacylglycerol from sn-glycerol 3-phosphate
Step 3 of 3: phosphatidate cytidylyltransferase (EC 2.7.7.41). Genes: F0161_07060 (A0A5P1X163)
  a 1,2-diacyl-sn-glycero-3-phosphate + CTP + H(+) = a CDP-1,2-diacyl-sn-glycerol + diphosphate [RHEA:16229]
